Pentose phosphate pathway in Mannheimia varigena USDA-ARS-USMARC-1296

Class: Carbohydrate degradation. Proteins placed by automatic annotation (unreviewed entries).

Sub-pathway: D-ribose 5-phosphate from D-ribulose 5-phosphate (non-oxidative stage)
Step 1 of 1: ribose-5-phosphate isomerase (EC 5.3.1.6). Genes: rpiA (X808_3210, W0QCA5)
  aldehydo-D-ribose 5-phosphate = D-ribulose 5-phosphate [RHEA:14657]

Sub-pathway: D-glyceraldehyde 3-phosphate and beta-D-fructose 6-phosphate from D-ribose 5-phosphate and D-xylulose 5-phosphate (non-oxidative stage)
Step 2 of 3: transaldolase (EC 2.2.1.2). Genes: tal (X808_3960, W0Q8P0)
  D-sedoheptulose 7-phosphate + D-glyceraldehyde 3-phosphate = D-erythrose 4-phosphate + beta-D-fructose 6-phosphate [RHEA:17053]

Sub-pathway: D-ribulose 5-phosphate from D-glucose 6-phosphate (oxidative stage)
Step 1 of 3: glucose-6-phosphate dehydrogenase (NADP(+)) (EC 1.1.1.49); glucose-6-phosphate dehydrogenase [NAD(P)(+)] (EC 1.1.1.363). Genes: zwf (X808_17720, W0QDE5)
  D-glucose 6-phosphate + NADP(+) = 6-phospho-D-glucono-1,5-lactone + NADPH + H(+) [RHEA:15841]
Step 2 of 3: 6-phosphogluconolactonase (EC 3.1.1.31). Genes: pgl (X808_17710, W0QCP5)
  6-phospho-D-glucono-1,5-lactone + H2O = 6-phospho-D-gluconate + H(+) [RHEA:12556]
Step 3 of 3: phosphogluconate dehydrogenase (NADP(+)-dependent, decarboxylating) (EC 1.1.1.44). Genes: X808_17680 (W0QGD8)
  6-phospho-D-gluconate + NADP(+) = D-ribulose 5-phosphate + CO2 + NADPH [RHEA:10116]
